Reactions with no subsystem in Lysobacter dokdonensis DS 58
Subsystem of EMBL GEMs Lysobacter dokdonensis DS 58, a genome-scale metabolic model of Lysobacter dokdonensis DS 58. It holds 16 reactions and 8 genes.

- H+ + NADH + Ammonium + Pyruvate → L-Alanine + H2O + NAD+ in the cytosol. L-alanine dehydrogenase (EC 1.4.1.1), encoded by WP_036168929.1.
- 0.000215957 10-Formyltetrahydrofolate + 0.497466 L-Alanine + 0.000215957 S-Adenosyl-L-methionine + 0.286451 L-Arginine + 0.233442 L-Asparagine + 0.233442 L-Aspartate + 52.4155 ATP + 0.00504062 Calcium + 0.00504062 Chloride + 0.000557809 CoA + 9.68419e-05 Co2+ + 0.129292 CTP + 0.000686609 Cu2+ + 0.0886878 L-Cysteine + 0.0253397 DATP + 0.0261638 DCTP + 0.0261638 DGTP + 0.0253397 DTTP + 0.000215957 FAD + 0.00650293 Fe2+ + 0.00756142 Fe3+ + 0.254849 L-Glutamine + 0.254849 L-Glutamate + 0.59329 Glycine + 0.208303 GTP + 47.0666 H2O + 0.0917461 L-Histidine + 0.281354 L-Isoleucine + 0.189029 Potassium + 0.436303 L-Leucine + 0.332324 L-Lysine + 0.148832 L-Methionine + 0.00840103 Magnesium + 0.000215957 5,10-Methylenetetrahydrofolate + 0.000669178 Mn2+ + 9.68419e-05 Menaquinol 8 + 0.00177318 NAD+ + 0.000432883 NADP+ + 0.179414 L-Phenylalanine + 0.214074 L-Proline + 0.000215957 Pyridoxal 5'-phosphate + 0.000215957 Riboflavin + 0.208977 L-Serine + 0.004201 Sulfate + 0.000215957 5,6,7,8-Tetrahydrofolate + 0.000215957 Thiamine diphosphate + 0.245675 L-Threonine + 0.0550478 L-Tryptophan + 0.133541 L-Tyrosine + 0.0968419 Undecaprenyl-diphospho-N-acetylmuramoyl-(N-acetylglucosamine)-L-ala-D-glu-meso-2,6-diaminopimeloyl-D-ala-D-ala + 0.139553 UTP + 0.409798 L-Valine + 0.000330231 Zinc → 52.2462 ADP + 52.2462 H+ + 52.242 Phosphate + 0.749462 Diphosphate in the cytosol. Biomass reaction, no gene assigned.
- Arsenate + Reduced thioredoxin → Arsenite + H2O + Oxidized thioredoxin in the cytosol. Arsenate reductase (thioredoxin) (EC 1.20.4.4), encoded by WP_036171156.1.
- (S)-3-Hydroxydodecanoyl-CoA ⇌ H2O + Trans Dodec 2 enoyl CoA in the cytosol. 3 hydroxyacyl CoA dehydratase  3 hydroxydodecanoyl CoA, no gene assigned.
- Glutaredoxin (oxidized) + 2 Reduced glutathione → Glutaredoxin (reduced) + Oxidized glutathione in the cytosol. Glutaredoxin reductase (EC 1.8.4.2), encoded by WP_036167485.1 or WP_036170089.1.
- 2 Reduced glutathione + S-Sulfo-L-cysteine ⇌ L-Cysteine + Oxidized glutathione + H+ + Sulfite in the cytosol. SCYSSL, no gene assigned.
- Oxidized glutathione + 2 H2O ⇌ 2 Reduced glutathione + Hydrogen peroxide in the extracellular space. Glutathione peroxidase, encoded by WP_036164790.1.
- Acetoacetyl-CoA + H+ + NADH ⇌ NAD+ + S 3 Hydroxybutyryl CoA in the cytosol. 3 hydroxyacyl CoA dehydrogenase  acetoacetyl CoA, encoded by WP_036168864.1.
- S 3 Hydroxybutyryl CoA ⇌ Crotonoyl-CoA + H2O in the cytosol. 3 hydroxyacyl CoA dehydratase  3 hydroxybutanoyl CoA, no gene assigned.
- 3-Oxohexanoyl-CoA + CoA → Acetyl-CoA + Butanoyl-CoA in the cytosol. 3-ketoacyl-CoA thiolase (EC 2.3.1.9), encoded by WP_036166499.1 or WP_036170228.1.
- Acetoacetyl-CoA + Acetyl-CoA + H2O → CoA + H+ + Hydroxymethylglutaryl CoA in the cytosol. Hydroxymethylglutaryl CoA synthase (ir) (EC 2.3.3.10), no gene assigned.
- 3-Oxooctanoyl-CoA + CoA → Acetyl-CoA + Hexanoyl-CoA (n-C6:0CoA) in the cytosol. 3-ketoacyl-CoA thiolase (EC 2.3.1.9), encoded by WP_036170228.1.
- 3-Oxodecanoyl-CoA + CoA → Acetyl-CoA + Octanoyl-CoA (n-C8:0CoA) in the cytosol. 3-ketoacyl-CoA thiolase (EC 2.3.1.9), encoded by WP_036170228.1.
- 3-Oxododecanoyl-CoA + CoA → Acetyl-CoA + Decanoyl-CoA (n-C10:0CoA) in the cytosol. 3-ketoacyl-CoA thiolase (EC 2.3.1.9), encoded by WP_036170228.1.
- 3-Oxotetradecanoyl-CoA + CoA → Acetyl-CoA + Dodecanoyl-CoA (n-C12:0CoA) in the cytosol. 3-ketoacyl-CoA thiolase (EC 2.3.1.9), encoded by WP_036170228.1.
- 3-Oxohexadecanoyl-CoA + CoA → Acetyl-CoA + Tetradecanoyl-CoA (n-C14:0CoA) in the cytosol. 3-ketoacyl-CoA thiolase (EC 2.3.1.9), encoded by WP_036170228.1.

Genes: WP_036168929.1, WP_036171156.1, WP_036167485.1, WP_036170089.1, WP_036164790.1, WP_036168864.1, WP_036166499.1, WP_036170228.1